Organism: Lihuaxuella thermophila. Proteins placed by automatic annotation (unreviewed entries).

Sub-pathway: dUMP from dCTP (dUTP route)
Step 1 of 2: dCTP deaminase (EC 3.5.4.13). Genes: dcd (SAMN05444955_10546, A0A1H8D8C1)
  dCTP + H2O + H(+) = dUTP + NH4(+) [RHEA:22680]
Step 2 of 2: dUTP diphosphatase (EC 3.6.1.23). Genes: dut (SAMN05444955_111111, A0A1H8GKE4)
  dUTP + H2O = dUMP + diphosphate + H(+) [RHEA:10248]

Pathway: dUMP biosynthesis (pyrimidine metabolism) in Lihuaxuella thermophila.
